5-phospho-alpha-D-ribose 1-diphosphate biosynthesis in Fervidicella metallireducens AeB

Class: Metabolic intermediate biosynthesis. Proteins placed by automatic annotation (unreviewed entries).

Sub-pathway: 5-phospho-alpha-D-ribose 1-diphosphate from D-ribose 5-phosphate (route I)
Step 1 of 1: ribose-phosphate diphosphokinase (EC 2.7.6.1). Genes: prs (Q428_10710, A0A017RT97)
  D-ribose 5-phosphate + ATP = 5-phospho-alpha-D-ribose 1-diphosphate + AMP + H(+) [RHEA:15609]

Not placed at a step:
Member: phosphopentomutase (EC 5.4.2.7). Genes: deoB (Q428_13325, A0A017RSL0)
  alpha-D-ribose 1-phosphate = D-ribose 5-phosphate [RHEA:18793]
  2-deoxy-alpha-D-ribose 1-phosphate = 2-deoxy-D-ribose 5-phosphate [RHEA:27658]
